Betaine biosynthesis via choline pathway in Mesorhizobium muleiense

Class: Amine and polyamine biosynthesis. Proteins placed by automatic annotation (unreviewed entries).

Sub-pathway: betaine from betaine aldehyde
Step 1 of 1: betaine-aldehyde dehydrogenase (EC 1.2.1.8); choline dehydrogenase (EC 1.1.99.1). Genes: betA (SAMN05428953_101446, A0A1G8IPI5)
  betaine aldehyde + NAD(+) + H2O = glycine betaine + NADH + 2 H(+) [RHEA:15305]
  choline + A = betaine aldehyde + AH2 [RHEA:17433]
Step 1 of 1: betaine-aldehyde dehydrogenase (EC 1.2.1.8). Genes: betB (SAMN05428953_101445, A0A1G8IQ54)
  betaine aldehyde + NAD(+) + H2O = glycine betaine + NADH + 2 H(+) [RHEA:15305]
  betaine aldehyde + NADP(+) + H2O = glycine betaine + NADPH + 2 H(+) [RHEA:30067]

Not placed at a step:
Other members. Genes: betI (SAMN05428953_101448, A0A1G8IQD3)
